A KEGG organism pathway
Organism: Methanocaldococcus jannaschii (Prokaryotes > Archaea > Methanobacteriota > Methanocaldococcus)
Genes are placed on KEGG's reference pathway by orthology. The organism may not use every step.

[Reaction sequence 1]
1) Pimeloyl-[acyl-carrier protein] => 8-Amino-7-oxononanoate. Pimeloyl-[acyl-carrier protein] + L-Alanine <=> 8-Amino-7-oxononanoate + Acyl-carrier protein + CO2 (R10124, EC 2.3.1.47). Catalysed by 8-amino-7-oxononanoate synthase: MJ_1298.
2) New starting compound: Pimeloyl-CoA => 8-Amino-7-oxononanoate. Pimeloyl-CoA + L-Alanine <=> 8-Amino-7-oxononanoate + CoA + CO2 (R03210, EC 2.3.1.47). Catalysed by 8-amino-7-oxononanoate synthase: MJ_1298.
3) 8-Amino-7-oxononanoate => 7,8-Diaminononanoate. S-Adenosyl-L-methionine + 8-Amino-7-oxononanoate <=> S-Adenosyl-4-methylthio-2-oxobutanoate + 7,8-Diaminononanoate (R03231, EC 2.6.1.62). Catalysed by adenosylmethionine---8-amino-7-oxononanoate aminotransferase: MJ_1300.
4) 7,8-Diaminononanoate => Dethiobiotin. ATP + 7,8-Diaminononanoate + CO2 <=> ADP + Orthophosphate + Dethiobiotin (R03182, EC 6.3.3.3). Catalysed by dethiobiotin synthetase: MJ_1299.
5) Dethiobiotin => Biotin. Dethiobiotin + Sulfur donor + 2 S-Adenosyl-L-methionine + 2 e- + 2 H+ <=> Biotin + 2 L-Methionine + 2 5'-Deoxyadenosine (R01078, EC 2.8.1.6). Catalysed by biotin synthase: MJ_1296.

[Further reactions]
  Pimelate => Pimeloyl-CoA. ATP + Pimelate + CoA <=> AMP + Diphosphate + Pimeloyl-CoA (R03209, EC 6.2.1.14). Catalysed by 6-carboxyhexanoate--CoA ligase: MJ_1297.
  8-Amino-7-(carboxyamino)nonanoate => Dethiobiotin. 8-Amino-7-(carboxyamino)nonanoate + ATP <=> Dethiobiotin + ADP + Orthophosphate (R12934, EC 6.3.3.3). Catalysed by dethiobiotin synthetase: MJ_1299.
  Biotin => Biotinyl-5'-AMP. ATP + Biotin <=> Diphosphate + Biotinyl-5'-AMP (R01074, EC 6.3.4.15). Catalysed by BirA family transcriptional regulator, biotin operon repressor / biotin---[acetyl-CoA-carboxylase] ligase: MJ_1619.
  Biotinyl-5'-AMP => Holo-[carboxylase]. Biotinyl-5'-AMP + Apo-[carboxylase] <=> AMP + Holo-[carboxylase] (R05145, EC 6.3.4.15). Catalysed by BirA family transcriptional regulator, biotin operon repressor / biotin---[acetyl-CoA-carboxylase] ligase: MJ_1619.

This pathway is Biotin metabolism - Methanocaldococcus jannaschii.
KEGG pathway mja00780
Class: Metabolism > Metabolism of cofactors and vitamins

[Modules complete in this genome]
  Biotin biosynthesis, pimeloyl-ACP/CoA => biotin (M00123)
  Biotin biosynthesis, BioW pathway, pimelate => pimeloyl-CoA => biotin (M00577)
